Organism: Solanum lycopersicum
Source: MapMan bin assignment (PLAZA 5.0)

Catalytic component (2):
- LOC101246168 (3-isopropylmalate dehydrogenase, chloroplastic)
- LOC101246460 (3-isopropylmalate dehydrogenase, chloroplastic)

Regulatory component (2):
- ICDH1 (isocitrate dehydrogenase [NAD] regulatory subunit 1)
- LOC101253647 (isocitrate dehydrogenase [NAD] regulatory subunit 1, mitochondrial-like)

MapMan bin: Cellular respiration > tricarboxylic acid cycle > isocitrate dehydrogenase heterodimer
Identifier: 2.3.3
Parent bin: Cellular respiration > tricarboxylic acid cycle
Child terms with annotated genes: Cellular respiration > tricarboxylic acid cycle > isocitrate dehydrogenase heterodimer > catalytic component (2); Cellular respiration > tricarboxylic acid cycle > isocitrate dehydrogenase heterodimer > regulatory component (2)
